Organism: Vanilla planifolia
Source: MapMan bin assignment (PLAZA 5.0)

Genes assigned to this bin (2):
- HPP92_021389
- HPP92_021609

MapMan bin: Photosynthesis > photorespiration > glycine decarboxylase complex > lipoamide-containing component H-protein
Identifier: 1.3.4.4
Parent bin: Photosynthesis > photorespiration > glycine decarboxylase complex
